Pathway: Fructose and mannose metabolism - Bombyx mori (domestic silkworm)
KEGG pathway bmor00051
Organism: Bombyx mori (domestic silkworm) (Eukaryotes > Animals > Insects > Lepidoptera)
The steps and any description are KEGG's general ones. This genome's genes are matched to them by orthology.
Class: Metabolism > Carbohydrate metabolism

## GDP-Man biosynthesis, Man => GDP-Man (module M01015, complete in this genome)
1) D-Mannose => D-Mannose 6-phosphate. ATP + D-Mannose <=> ADP + D-Mannose 6-phosphate (R01326, EC 2.7.1.1). Catalysed by hexokinase: 101744254, Hex-A (101745054), 119630683.
2) D-Mannose 6-phosphate <=> D-Mannose 1-phosphate (R01818, EC 5.4.2.8). Catalysed by phosphomannomutase: Pmm2 (101737280).
3) D-Mannose 1-phosphate => GDP-mannose. GTP + D-Mannose 1-phosphate <=> Diphosphate + GDP-mannose (R00885, EC 2.7.7.13). Catalysed by mannose-1-phosphate guanylyltransferase: Gmppa (101738832), Gmppb (101736019).

## GDP-L-Fuc biosynthesis, GDP-Man => GDP-L-Fuc (module M01016, complete in this genome)
1) GDP-mannose => GDP-4-dehydro-6-deoxy-D-mannose. GDP-mannose <=> GDP-4-dehydro-6-deoxy-D-mannose + H2O (R00888, EC 4.2.1.47). Catalysed by GDPmannose 4,6-dehydratase: Gmd (101735837).
2) GDP-4-dehydro-6-deoxy-D-mannose => GDP-L-fucose. GDP-L-fucose + NADP+ <=> GDP-4-dehydro-6-deoxy-D-mannose + NADPH + H+ (R05692, EC 1.1.1.271). Catalysed by GDP-L-fucose synthase: Gmer (101736955).

## Further reactions
  D-Fructose 6-phosphate <=> D-Mannose 6-phosphate. D-Mannose 6-phosphate <=> D-Fructose 6-phosphate (R00772, EC 5.3.1.8). Catalysed by mannose-6-phosphate isomerase: Mpi (101739279).
  D-Fructose => D-Fructose 6-phosphate. ATP + D-Fructose <=> ADP + D-Fructose 6-phosphate (R00760, EC 2.7.1.1). Catalysed by hexokinase: 101744254, Hex-A, 119630683.
  D-Fructose 6-phosphate => D-Fructose 1,6-bisphosphate. ATP + D-Fructose 6-phosphate <=> ADP + D-Fructose 1,6-bisphosphate (R00756, EC 2.7.1.11). Catalysed by 6-phosphofructokinase 1: Pfk (101745490).
  D-Fructose 1,6-bisphosphate => D-Fructose 6-phosphate. D-Fructose 1,6-bisphosphate + H2O <=> D-Fructose 6-phosphate + Orthophosphate (R00762, EC 3.1.3.11). Catalysed by fructose-1,6-bisphosphatase I: fbp (732915).
  D-Fructose 1,6-bisphosphate <=> D-Glyceraldehyde 3-phosphate. D-Fructose 1,6-bisphosphate <=> Glycerone phosphate + D-Glyceraldehyde 3-phosphate (R01068, EC 4.1.2.13). Catalysed by fructose-bisphosphate aldolase, class I: Ald1 (778467), 101743550.
  D-Glyceraldehyde 3-phosphate <=> Glycerone phosphate (R01015, EC 5.3.1.1). Catalysed by triosephosphate isomerase (TIM): Tpi (100146104).
  beta-D-Fructose 2,6-bisphosphate => D-Fructose 6-phosphate. beta-D-Fructose 2,6-bisphosphate + H2O <=> D-Fructose 6-phosphate + Orthophosphate (R00763, EC 3.1.3.46). Catalysed by 6-phosphofructo-2-kinase / fructose-2,6-biphosphatase 3: 101739920; 6-phosphofructo-2-kinase / fructose-2,6-biphosphatase 2: Pfrx (101738115).
  D-Fructose 1-phosphate <=> Glycerone phosphate + D-Glyceraldehyde (R02568, EC 4.1.2.13). Catalysed by fructose-bisphosphate aldolase, class I: Ald1, 101743550.
  beta-D-Fructose 2,6-bisphosphate => beta-D-Fructose 6-phosphate. beta-D-Fructose 2,6-bisphosphate + H2O <=> beta-D-Fructose 6-phosphate + Orthophosphate (R02731, EC 3.1.3.46). Catalysed by 6-phosphofructo-2-kinase / fructose-2,6-biphosphatase 3: 101739920.
  D-Sorbitol <=> D-Fructose. D-Sorbitol + NAD+ <=> D-Fructose + NADH + H+ (R00875, EC 1.1.1.14). Catalysed by L-iditol 2-dehydrogenase: 101738079, 733025, SDH2b (100529206).
  D-Sorbitol <=> alpha-D-Glucose. D-Sorbitol + NADP+ <=> alpha-D-Glucose + NADPH + H+ (R01787, EC 1.1.1.21). Catalysed by aldehyde reductase: 101736565, 101739565.
  alpha-D-Glucose <=> D-Fructose (R00878, EC 5.3.1.5). Catalysed by xylose isomerase: 101738927.
  L-Fuconate => 2-Dehydro-3-deoxy-L-fuconate. L-Fuconate <=> 2-Dehydro-3-deoxy-L-fuconate + H2O (R03688, EC 4.2.1.68). Catalysed by L-fuconate dehydratase: 101743996.

## Modules complete in this genome
  GDP-L-Fuc biosynthesis, GDP-Man => GDP-L-Fuc (M01016)
  GDP-Man biosynthesis, Man => GDP-Man (M01015)
  GDP-Man biosynthesis, Fru-6P => GDP-Man (M01000)
